LTC4S: predicted functional interactions
Reactome functional interaction network. Organism: Homo sapiens.

- LTC4S has a predicted functional interaction (classifier score) with MGST1 (0.92).